Amino sugar and nucleotide sugar metabolism in Trichinella spiralis
Subsystem of Path2Models BMID000000140484, a genome-scale metabolic model of Trichinella spiralis. It holds 29 reactions and 28 genes.
The model assigns no subsystems; reactions are grouped by the KEGG pathway of their KEGG reaction, so a group may be only a fragment of its pathway. Arrows are two-way because the pipeline did not curate directions.

reaction | equation | compartment | EC | gene rule | PMID
UDP-glucose:NAD+ 6-oxidoreductase | H2O + UDP-D-glucose(2-) + 2 NAD(+) <=> 3 H(+) + 2 NADH(2-) + UDP-alpha-D-glucuronate(3-) | intracellular | 1.1.1.22 | Tsp_09433 | -
NADH:ferricytochrome-b5 oxidoreductase | 2 ferrocytochrome b5 + NAD(+) <=> NADH(2-) + 2 ferricytochrome b5 | intracellular | 1.6.2.2 | Tsp_01944 | -
UDP-D-glucuronate carboxy-lyase (UDP-D-xylose-forming) | H(+) + UDP-alpha-D-glucuronate(3-) <=> CO(2) + UDP-alpha-D-xylose | intracellular | 4.1.1.35 | Tsp_07365 | -
GDP-mannose 4,6-hydro-lyase (GDP-4-dehydro-6-deoxy-D-mannose-forming) | H2O + GDP-4-dehydro-6-deoxy-alpha-D-mannose(2-) <=> GDP-alpha-D-mannose | intracellular | 4.2.1.47 | Tsp_07896 | -
GTP:alpha-D-mannose-1-phosphate guanylyltransferase | H(+) + GTP + alpha-D-mannose 1-phosphate(2-) <=> diphosphate(3-) + GDP-alpha-D-mannose | intracellular | 2.7.7.13 | Tsp_09734 or Tsp_12498 | -
GDP:D-mannose-1-phosphate guanylyltransferase | H(+) + GDP-alpha-D-mannose + phosphate <=> H(+) + GDP(2-) + alpha-D-mannose 1-phosphate(2-) | intracellular | 2.7.7.22 | Tsp_09734 or Tsp_12498 | -
D-mannose 6-phosphate 1,6-phosphomutase | alpha-D-mannose 1-phosphate(2-) <=> D-mannopyranose 6-phosphate(2-) | intracellular | 5.4.2.8 | Tsp_00480 | -
ATP:D-mannose 6-phosphotransferase | H(+) + D-mannopyranose 6-phosphate(2-) + ADP <=> D-mannopyranose + ATP | intracellular | 2.7.1.1, 2.7.1.7 | Tsp_08386 | -
Protein-N(pai)-phosphohistidine:sugar N(pai)-phosphotransferase | 2 H(+) + D-mannopyranose 6-phosphate(2-) + Protein histidine <=> D-mannopyranose + Protein N(pi)-phospho-L-histidine | intracellular | 2.7.1.69 | Tsp_08386 | -
D-mannose-6-phosphate aldose-ketose-isomerase | beta-D-fructofuranose 6-phosphate(2-) <=> D-mannopyranose 6-phosphate(2-) | intracellular | 5.3.1.8 | Tsp_04037 | -
UTP:N-acetyl-alpha-D-glucosamine-1-phosphate uridylyltransferase | H(+) + diphosphate(3-) + UDP-N-acetyl-alpha-D-glucosamine(2-) <=> H(+) + UTP (3-) + N-acetyl-alpha-D-glucosamine 1-phosphate(2-) | intracellular | 2.7.7.23 | Tsp_05595 | -
N-Acetyl-D-glucosamine 1-phosphate 1,6-phosphomutase | N-acetyl-D-glucosamine 6-phosphate <=> N-acetyl-alpha-D-glucosamine 1-phosphate(2-) | intracellular | 5.4.2.3 | Tsp_06157 | -
UDP-glucose 4-epimerase | UDP-D-glucose(2-) <=> UDP-alpha-D-galactose | intracellular | 5.1.3.2 | Tsp_10020 | -
ATP:D-galactose 1-phosphotransferase | H(+) + alpha-D-galactose 1-phosphate(2-) + ADP <=> ATP + D-galactopyranose | intracellular | 2.7.1.6 | Tsp_09390 or Tsp_11575 or Tsp_11823 | -
D-Mannitol:NAD+ 2-oxidoreductase | H(+) + N-acetyl-D-glucosamine 6-phosphate + ADP <=> N-acetyl-D-glucosamine + ATP | intracellular | 2.7.1.59 | Tsp_00656 | -
chitobiose N-acetylglucosaminohydrolase | N,N'-diacetylchitobiose + H2O <=> 2 N-acetyl-D-glucosamine | intracellular | 3.2.1.52 | Tsp_02253 | -
D-Mannitol:NAD+ 2-oxidoreductase | H2O + chitin <=> N-acetyl-D-glucosamine + chitin | intracellular | 3.2.1.14 | Tsp_00474 or Tsp_00475 | -
[1,4-(N-Acetyl-beta-D-glucosaminyl)]n glycanohydrolase | H2O + chitin <=> N-acetyl-D-glucosaminide + chitin | intracellular | 3.2.1.14 | Tsp_00474 or Tsp_00475 | -
UDP-N-acetyl-D-glucosamine:chitin 4-beta-N-acetylglucosaminyl-transferase | UDP + chitin <=> UDP-N-acetyl-alpha-D-glucosamine(2-) + chitin | intracellular | 2.4.1.16 | Tsp_12031 | -
N-Acetyl-D-glucosamine-6-phosphate amidohydrolase | H2O + N-acetyl-D-glucosamine 6-phosphate <=> acetate + 2-ammonio-2-deoxy-D-glucopyranose 6-phosphate(1-) | intracellular | 3.5.1.25 | Tsp_05040 | -
L-glutamine:D-fructose-6-phosphate isomerase (deaminating) | L-glutamine zwitterion + beta-D-fructofuranose 6-phosphate(2-) <=> 2-ammonio-2-deoxy-D-glucopyranose 6-phosphate(1-) + L-glutamate | intracellular | 2.6.1.16 | Tsp_02495 or Tsp_01807 | -
D-glucosamine-6-phosphate aminohydrolase (ketol isomerizing) | H2O + 2-ammonio-2-deoxy-D-glucopyranose 6-phosphate(1-) <=> NH4(+) + beta-D-fructofuranose 6-phosphate(2-) | intracellular | 3.5.99.6 | Tsp_01807 or Tsp_02495 | -
alpha-D-Glucose 6-phosphate ketol-isomerase | beta-D-fructofuranose 6-phosphate(2-) <=> alpha-D-glucose 6-phosphate(2-) | intracellular | 5.3.1.9 | Tsp_05145 | -
alpha-D-Glucose 1-phosphate 1,6-phosphomutase | alpha-D-glucose 6-phosphate(2-) <=> alpha-D-glucose 1-phosphate(2-) | intracellular | 5.4.2.10, 5.4.2.2, 5.4.2.5, 5.4.2.6, 5.4.2.8 | Tsp_09490 | -
ATP:alpha-D-glucose 6-phosphotransferase | H(+) + alpha-D-glucose 6-phosphate(2-) + ADP <=> ATP + alpha-D-glucose | intracellular | 2.7.1.1, 2.7.1.2 | Tsp_08386 or Tsp_05422 or Tsp_09960 | -
Polyphosphate:D-glucose 6-phosphotransferase | an oligophosphate + alpha-D-glucose <=> an oligophosphate + alpha-D-glucose 6-phosphate(2-) | intracellular | 2.7.1.63 | Tsp_05422 or Tsp_08386 or Tsp_09960 | -
ATP:D-fructose 6-phosphotransferase | H(+) + ADP + beta-D-fructofuranose 6-phosphate(2-) <=> beta-D-fructofuranose + ATP | intracellular | 2.7.1.1, 2.7.1.4 | Tsp_08386 | -
acetyl-CoA:D-glucosamine-6-phosphate N-acetyltransferase | H(+) + CoA + N-acetyl-D-glucosamine 6-phosphate <=> acetyl-CoA(4-) + 2-ammonio-2-deoxy-D-glucopyranose 6-phosphate(1-) | intracellular | 2.3.1.4 | Tsp_07744 | -
ATP:D-glucosamine 6-phosphotransferase | H(+) + 2-ammonio-2-deoxy-D-glucopyranose 6-phosphate(1-) + ADP <=> ATP + 2-ammonio-2-deoxy-D-glucopyranose | intracellular | 2.7.1.1, 2.7.1.59, 2.7.1.8 | Tsp_08386 | -